Organism: Ruegeria profundi. Proteins placed by automatic annotation (unreviewed entries).

Sub-pathway: D-ribose 5-phosphate from beta-D-ribopyranose
Step 2 of 2: ribokinase (EC 2.7.1.15). Genes: rbsK (AVO44_17500, A0A0X3TNY0)
  D-ribose + ATP = D-ribose 5-phosphate + ADP + H(+) [RHEA:13697]

Pathway: D-ribose degradation (carbohydrate metabolism) in Ruegeria profundi.
